Spermidine biosynthesis in Nocardioides albus

Class: Amine and polyamine biosynthesis. Proteins placed by automatic annotation (unreviewed entries).

Sub-pathway: spermidine from putrescine
Step 1 of 1: spermidine synthase (EC 2.5.1.16). Genes: speE (FHS12_004531, A0A7W5A8B4)
  S-adenosyl 3-(methylsulfanyl)propylamine + putrescine = S-methyl-5'-thioadenosine + spermidine + H(+) [RHEA:12721]
